Organism: Hordeum vulgare
Source: MapMan bin assignment (PLAZA 5.0)

Genes assigned to this bin (2):
- Horvu_MOREX_7H01G021700
- Horvu_MOREX_7H01G021800

MapMan bin: Lipid metabolism > lipid degradation > fatty acid degradation > alpha-oxidation > alpha dioxygenase
Identifier: 5.7.3.4.1
Parent bin: Lipid metabolism > lipid degradation > fatty acid degradation > alpha-oxidation
